Organism: Miscanthus sinensis
Source: MapMan bin assignment (PLAZA 5.0)

Protein kinase (4):
Misin05G036500, Misin07G408200, Misin06G027700, Misin08G201900

Alpha-AURORA kinase activator (2):
Misin18G014900, Misin19G021200

SNARE vesicle fusion complex (17):
Misin01G044300, Misin01G471900, Misin02G027900, Misin02G464100, Misin03G056900, Misin03G060000, Misin03G150400, Misin04G064500, Misin04G166100, Misin10G008700, Misin14G147800, Misin15G197600, Misin16G235800, Misin17G232700, Misin18G266400, Misin19G263100, MisinT325800

Assembly protein (7):
Misin07G332500, Misin08G132300, Misin11G030600, Misin12G037800, Misin18G025400, Misin19G024100, Misin19G024200

Maturation factor (1):
Misin04G027000

Phragmoplastin (8):
Misin01G106100, Misin01G275600, Misin02G093800, Misin02G267200, Misin03G112300, Misin05G214300, Misin16G234100, Misin17G234700

Phragmoplastin-interacting factor (4):
Misin02G496600, Misin01G504500, Misin17G018500, Misin16G003400

MapMan bin: Cell cycle organisation > cytokinesis > cell-plate formation
Identifier: 13.4.2
Parent bin: Cell cycle organisation > cytokinesis
Child terms with annotated genes: Cell cycle organisation > cytokinesis > cell-plate formation > protein kinase (alpha-AURORA/AUR) (4); Cell cycle organisation > cytokinesis > cell-plate formation > alpha-AURORA kinase activator (TPXL2/3) (2); Cell cycle organisation > cytokinesis > cell-plate formation > SNARE cell-plate vesicle fusion complex (17); Cell cycle organisation > cytokinesis > cell-plate formation > cell-plate-SNARE assembly protein (SEC11/KEULE) (7); Cell cycle organisation > cytokinesis > cell-plate formation > cell plate maturation factor (AIR9) (1); Cell cycle organisation > cytokinesis > cell-plate formation > phragmoplastin (DRP1) (8); Cell cycle organisation > cytokinesis > cell-plate formation > phragmoplastin-interacting factor (PHIP1) (4)
